Organism: Arabidopsis halleri
Source: AhalleriCyc enzyme list, placed on PMN pathways by enzyme name (computationally predicted pathway/genome database)

Reactions in order:
1. trans-caffeate + coenzyme A + ATP => (E)-caffeoyl-CoA + AMP + diphosphate (EC 6.2.1.12)
   no enzyme is linked to this step in the database
2. (E)-caffeoyl-CoA + L-quinate <=> chlorogenate + coenzyme A (EC 2.3.1)
   no enzyme is linked to this step in the database
3. D-glucarate + chlorogenate => 2-O-caffeoylglucarate + L-quinate (EC 2.3.1.98)
   enzyme: chlorogenic acid:glucaric acid O-caffeoyltransferase, encoded by Ah6G03240

Genes (1): Ah6G03240

This is the pathway caffeoylglucarate biosynthesis

Identifier: PWY-6673
Pathway class: Phenylpropanoid Derivative Biosynthesis
Linked pathways: trans-caffeate -> phenylpropanoid biosynthesis, initial reactions
Evidence in the reference record: computational

Summary (from the reference record of this pathway):
In Solanum lycopersicum cotyledons, the major intermediates of phenylpropanoid metabolism are chlorogenic acid and 2-O-caffeoylglucarate. In quantitative analysis these two compounds appear to be in a precursor-product relation. Protein extracts of tomato cotyledons were able to catalyze the formation of caffeoylglucaric acid when chlorogenic acid was supplied as the acyl donor [PMID 16665274]. Glucaric acid is the oxidation product of glucose and 2-O-caffeoylglucarate is the acylated product. The biosynthesis of the hydrocinnamic acid esters has for long been thought be similar to the caffeic acid ester, the chlorogenic acid. Alternate routes of enzymic synthesis are being pursued such as the possibility of chlorogenic acid acting as an acyl donor molecule for caffeoyltransferases [PMID 16667263]. Leaves of Solanum lycopersicum plants accumulate caffeate esters with quinate, glucarate and galactarate. These esters are formed by the action of three enzymes; caffeate CoA ligase, caffeoyl-CoA quinate caffeoyltransferase and chlorogenate-glucarate caffeoyltransferase as shown in the above pathway [PMID 20880851].
